Riboflavin/FAD biosynthesis in Methanonatronarchaeum sp. AMET-Sl

Genome GCF_029854155.1 (Euryarchaeota); 7 of 12 orthologous groups present.

- ArfB, 2-amino-5-formylamino-6-ribosylaminopyrimidin-4-one 5'-monophosphate deformylase (COG1402; EC 3.5.1.102): QEN48_RS07845 (WP_280108345.1, 249 aa)
  2-amino-5-formylamino-6-(5-phospho-D-ribosylamino)pyrimidin-4(3H)-one + H2O = 2,5-diamino-6-(1-D-ribosylamino)pyrimidin-4(3H)-one 5'-phosphate + formate + H(+)
- RibD2, 5-amino-6-(5-phosphoribosylamino)uracil reductase (COG1985; EC 1.1.1.193): QEN48_RS05525 (WP_280107907.1, 212 aa)
  5-amino-6-(5-phospho-D-ribitylamino)uracil + NADP(+) = 5-amino-6-(5-phospho-D-ribosylamino)uracil + NADPH + H(+)
- RibB, 3,4-dihydroxy-2-butanone 4-phosphate synthase (COG0108; EC 4.1.99.12): QEN48_RS01965 (WP_280108737.1, 215 aa)
  D-ribulose 5-phosphate = (2S)-2-hydroxy-3-oxobutyl phosphate + formate + H(+)
- RibE, 6,7-dimethyl-8-ribityllumazine synthase (COG0054; EC 2.5.1.78): QEN48_RS07570 (WP_280108295.1, 135 aa)
  (2S)-2-hydroxy-3-oxobutyl phosphate + 5-amino-6-(D-ribitylamino)uracil = 6,7-dimethyl-8-(1-D-ribityl)lumazine + phosphate + 2 H2O + H(+)
- RibCA, Archaeal riboflavin synthase (COG1731; EC 2.5.1.9): QEN48_RS07565 (WP_280108294.1, 159 aa)
  2 6,7-dimethyl-8-(1-D-ribityl)lumazine + H(+) = 5-amino-6-(D-ribitylamino)uracil + riboflavin
- RifK, Archaeal riboflavin kinase (COG1339; EC 2.7.1.161): QEN48_RS01970 (WP_280108738.1, 214 aa)
  riboflavin + CTP = CDP + FMN + H(+)
- RibL, FAD synthase (COG0615; EC 2.7.7.2): QEN48_RS07715 (WP_280108321.1, 136 aa)
  FMN + ATP + H(+) = FAD + diphosphate
Not found in this genome: ribA (COG0807), gch3 (COG2429), RibD1 (COG0117), RibC (COG0307), RibF1 (COG0196)
